A KEGG organism pathway
Organism: Halyomorpha halys (brown marmorated stink bug) (Eukaryotes > Animals > Insects > other Insecta)
The steps and any description are KEGG's general ones. This genome's genes are matched to them by orthology.

[Interactions and regulation (reference wiring, genes placed by orthology)]
- RhoL/Mtl/106684616 [RAC1] activates Pi3K92E/Pi3K21B.
- Pi3K92E/Pi3K21B indirectly activates Akt.
- Akt indirectly activates 106679907 [NFKB1].
- Myd88 activates 106680239 [IRAK4].
- 106680239 [IRAK4] activates 106683518 [TRAF6].
- 106683518 [TRAF6] activates 106679784 [MAP3K7].
- 106679784 [MAP3K7] activates IKKbeta, lic and 106685090 [MAP2K4] by phosphorylation.
- IKKbeta phosphorylates 106680363 [NFKBIA].
- 106680363 [NFKBIA] inhibits 106679907 [NFKB1].
- 106685090 [MAP2K4] phosphorylates bsk/106685068 [JNK].
- bsk/106685068 [JNK] phosphorylates Jra/106691817 [JUN].
- lic phosphorylates 106677951 [P38].
- 106677951 [P38] activates Jra/106691817 [JUN].
- Myd88 activates 106683518 [TRAF6].
- 106678348 [MAP3K7IP1] binds 106679784 [MAP3K7].
- IKKbeta activates 106679907 [NFKB1].
- 106683518 [TRAF6] activates 106679784 [MAP3K7].
- Dsor1 phosphorylates rl.
- rl activates Jra/106691817 [JUN].
- 106680239 [IRAK4] binds 106683518 [TRAF6].

[Genes]
- Pi3K92E (106689392): phosphatidylinositol 4,5-bisphosphate 3-kinase catalytic subunit delta isoform [K00922; EC 2.7.1.153]
- 106679907: nuclear factor NF-kappa-B p105 subunit [K02580]
- Pi3K21B (106692677): phosphatidylinositol 3-kinase regulatory subunit alpha [K02649]
- 106683518: TNF receptor-associated factor 6 [K03175; EC 2.3.2.27]
- Dsor1 (106686382): dual specificity mitogen-activated protein kinase kinase dSOR1 [K04368; EC 2.7.12.2]
- rl (106681503): mitogen-activated protein kinase 1 [K04371; EC 2.7.11.24]
- RhoL (106682867): Ras-related C3 botulinum toxin substrate 1 [K04392]
- Mtl (106683562): Ras-related C3 botulinum toxin substrate 1 [K04392]
- 106684616: Ras-related C3 botulinum toxin substrate 1 [K04392]
- 106678348: TAK1-binding protein 1 [K04403]
- 106679784: mitogen-activated protein kinase kinase kinase 7 [K04427; EC 2.7.11.25]
- 106685090: mitogen-activated protein kinase kinase 4 [K04430; EC 2.7.12.2]
- lic (106688597): mitogen-activated protein kinase kinase 3 [K04432; EC 2.7.12.2]
- bsk (106685067): stress-activated protein kinase JNK [K04440; EC 2.7.11.24]
- 106685068: mitogen-activated protein kinase 9-like [K04440; EC 2.7.11.24]
- 106677951: p38 MAP kinase [K04441; EC 2.7.11.24]
- Jra (106689606): transcription factor AP-1 [K04448]
- 106691817: transcription factor AP-1 [K04448]
- Akt (106686263): RAC serine/threonine-protein kinase isoform X1 [K04456; EC 2.7.11.1]
- Myd88 (106685201): myeloid differentiation primary response protein MyD88 [K04729]
- 106680239: interleukin-1 receptor-associated kinase 4 [K04733; EC 2.7.11.1]
- 106680363: NF-kappa-B inhibitor alpha [K04734]
- 106685335: toll-interacting protein [K05402]
- IKKepsilon (106688729): serine/threonine-protein kinase TBK1 [K05410; EC 2.7.11.10]
- IKKbeta (106681274): inhibitor of nuclear factor kappa-B kinase subunit beta [K07209; EC 2.7.11.10]

The pathway described above: Toll-like receptor signaling pathway - Halyomorpha halys (brown marmorated stink bug)
KEGG pathway hhal04620
Class: Organismal Systems > Immune system
